One subsystem of EMBL GEMs Pacificibacter marinus DSM 25228, a genome-scale metabolic model of Pacificibacter marinus DSM 25228: 3 reactions and 2 genes.
The model file names no subsystems; reactions are grouped by the subsystem or pathway that their identifiers have in BiGG, VMH, KEGG or MetaCyc, so a group may be only a fragment of its pathway.

1. Acetyl-CoA synthase (propionate), EC 6.2.1.17
   ATP + CoA + Propionate (n-C3:0) => AMP + Propanoyl-CoA + Diphosphate  (cytosol)
   Genes: WP_085847112.1

2. Propionyl-CoA carboxylase, EC 6.4.1.3
   ATP + Bicarbonate + Propanoyl-CoA => ADP + H+ + (S)-Methylmalonyl-CoA + Phosphate  (cytosol)
   Genes: WP_085849150.1

3. (S)-Methylmalonate semialdehyde:NAD+ oxidoreductase (CoA-propanoylating), EC 1.2.1.27
   CoA + NAD+ + (S)-Methylmalonate semialdehyde => CO2 + NADH + Propanoyl-CoA  (cytosol)

Subsystem: Propanoate metabolism